# Starch and sucrose metabolism - Pseudosulfitobacter pseudonitzschiae
KEGG pathway spse00500
Organism: Pseudosulfitobacter pseudonitzschiae (Prokaryotes > Bacteria > Alphaproteobacteria > Pseudosulfitobacter)
Derived from the reference map by orthology, which does not show that the pathway is active here.
Class: Metabolism > Carbohydrate metabolism

## Reactions
  D-Glucose 1-phosphate => UDP-glucose. UTP + D-Glucose 1-phosphate <=> Diphosphate + UDP-glucose (R00289, EC 2.7.7.9). Catalysed by UTP--glucose-1-phosphate uridylyltransferase: gtaB (SULPSESMR1_03095).
  D-Glucose 1-phosphate <=> D-Glucose 6-phosphate (R08639, EC 5.4.2.2). Catalysed by phosphoglucomutase: pgm (SULPSESMR1_01532).
  D-Glucose => D-Glucose 6-phosphate. ATP + D-Glucose <=> ADP + D-Glucose 6-phosphate (R00299, EC 2.7.1.2). Catalysed by glucokinase: glk (SULPSESMR1_00267).
  D-Glucose 6-phosphate <=> D-Fructose 6-phosphate (R00771, EC 5.3.1.9). Catalysed by glucose-6-phosphate isomerase: pgi (SULPSESMR1_01592).
  UDP-glucose + D-Glucose 6-phosphate => alpha,alpha'-Trehalose 6-phosphate. UDP-glucose + alpha-D-Glucose 6-phosphate <=> UDP + alpha,alpha'-Trehalose 6-phosphate (R02737, EC 2.4.1.15). Catalysed by trehalose 6-phosphate synthase: otsA (SULPSESMR1_00484).
  alpha,alpha'-Trehalose 6-phosphate => alpha,alpha-Trehalose. alpha,alpha'-Trehalose 6-phosphate + H2O <=> alpha,alpha-Trehalose + Orthophosphate (R02778, EC 3.1.3.12). Catalysed by trehalose 6-phosphate phosphatase: otsB (SULPSESMR1_00485).
  D-Fructose => D-Fructose 6-phosphate. ATP + D-Fructose <=> ADP + D-Fructose 6-phosphate (R00760, EC 2.7.1.4). Catalysed by fructokinase: kdgK (SULPSESMR1_00288).
  Sucrose <=> D-Fructose + D-Glucose 1-phosphate. Sucrose + Orthophosphate <=> D-Fructose + D-Glucose 1-phosphate (R00803, EC 2.4.1.7). Catalysed by sucrose phosphorylase: gtfA (SULPSESMR1_00213).
